GDP-L-fucose biosynthesis via de novo pathway in Ruminiclostridium sufflavum DSM 19573

Class: Nucleotide-sugar biosynthesis. Proteins placed by automatic annotation (unreviewed entries).

Sub-pathway: GDP-L-fucose from GDP-alpha-D-mannose
Step 2 of 2: GDP-L-fucose synthase (EC 1.1.1.271). Genes: fcl (LY28_03346, A0A318Y1W5)
  GDP-beta-L-fucose + NADP(+) = GDP-4-dehydro-alpha-D-rhamnose + NADPH + H(+) [RHEA:18885]
